hypoxia-inducible factor-1α (Hypoxia-inducible factor 1-alpha, HIF1A, UniProt Q9XTA5)

Organism: Bos taurus

Function:
Functions as a master transcriptional regulator of the adaptive response to hypoxia. Under hypoxic conditions, activates the transcription of over 40 genes, including erythropoietin, glucose transporters, glycolytic enzymes, vascular endothelial growth factor, HILPDA, and other genes whose protein products increase oxygen delivery or facilitate metabolic adaptation to hypoxia. Plays an essential role in embryonic vascularization, tumor angiogenesis and pathophysiology of ischemic disease. Heterodimerizes with ARNT; heterodimer binds to core DNA sequence 5'-TACGTG-3' within the hypoxia response element (HRE) of target gene promoters (By similarity). Activation requires recruitment of transcriptional coactivators such as CREBBP and EP300. Activity is enhanced by interaction with both, NCOA1 or NCOA2. Interaction with redox regulatory protein APEX seems to activate CTAD and potentiates activation by NCOA1 and CREBBP. Involved in the axonal distribution and transport of mitochondria in neurons during hypoxia (By similarity).

Regulation:
Prolyl 4-hydroxylase activates (+) hypoxia-inducible factor-1α
hypoxia-inducible factor-1α activates (+) Interleukin-1 beta